One subsystem of EMBL GEMs Aquimarina macrocephali JAMB N27, a genome-scale metabolic model of Aquimarina macrocephali JAMB N27: 115 reactions and 41 genes.
The model file names no subsystems; reactions are grouped by the subsystem or pathway that their identifiers have in BiGG, VMH, KEGG or MetaCyc, so a group may be only a fragment of its pathway.

1. 3-oxoacyl-[acyl-carrier-protein] reductase (n-C4:0), EC 1.1.1.100
   Acetoacetyl-ACP + H+ + NADPH <-> (3R)-3-Hydroxyacyl-[acyl-carrier protein] + NADP+  (cytosol)
   Genes: WP_024769308.1 or WP_024770085.1 or WP_024772001.1 or WP_024772036.1

2. 3-hydroxyacyl-[acyl-carrier-protein] dehydratase (n-C4:0), EC 4.2.1.58
   (3R)-3-Hydroxyacyl-[acyl-carrier protein] -> But-2-enoyl-[acyl-carrier protein] + H2O  (cytosol)
   Genes: WP_024769296.1 or WP_024770209.1

3. Enoyl-[acyl-carrier-protein] reductase (NADH) (n-C4:0), EC 2.3.1.-
   But-2-enoyl-[acyl-carrier protein] + H+ + NADH -> Butyryl-ACP (n-C4:0ACP) + NAD+  (cytosol)
   Genes: WP_024770490.1 or WP_024771219.1

4. 3-oxoacyl-[acyl-carrier-protein] synthase (n-C6:0), EC 2.3.1.86
   Butyryl-ACP (n-C4:0ACP) + H+ + Malonyl-[acyl-carrier protein] -> 3-Oxohexanoyl-[acyl-carrier protein] + Acyl carrier protein + CO2  (cytosol)
   Genes: WP_024768394.1 or WP_024768510.1 or WP_024771984.1 or WP_024772000.1

5. 3-oxoacyl-[acyl-carrier-protein] reductase (n-C6:0), EC 2.3.1.86
   3-Oxohexanoyl-[acyl-carrier protein] + H+ + NADPH <-> (R)-3-Hydroxyhexanoyl-[acyl-carrier protein] + NADP+  (cytosol)
   Genes: WP_024769308.1 or WP_024770085.1 or WP_024772001.1 or WP_024772036.1

6. 3-hydroxyacyl-[acyl-carrier-protein] dehydratase (n-C6:0), EC 4.2.1.59
   (R)-3-Hydroxyhexanoyl-[acyl-carrier protein] -> H2O + Trans-Hex-2-enoyl-[acyl-carrier protein]  (cytosol)
   Genes: WP_024769296.1 or WP_024770209.1

7. Enoyl-[acyl-carrier-protein] reductase (NADH) (n-C6:0), EC 2.3.1.-
   H+ + NADH + Trans-Hex-2-enoyl-[acyl-carrier protein] -> Hexanoyl-ACP (n-C6:0ACP) + NAD+  (cytosol)
   Genes: WP_024770490.1 or WP_024771219.1

8. 3-oxoacyl-[acyl-carrier-protein] synthase (n-C8:0), EC 2.3.1.86
   H+ + Hexanoyl-ACP (n-C6:0ACP) + Malonyl-[acyl-carrier protein] -> 3-Oxooctanoyl-[acyl-carrier protein] + Acyl carrier protein + CO2  (cytosol)
   Genes: WP_024768394.1 or WP_024768510.1 or WP_024771984.1 or WP_024772000.1

9. 3-oxoacyl-[acyl-carrier-protein] reductase (n-C8:0), EC 2.3.1.86
   3-Oxooctanoyl-[acyl-carrier protein] + H+ + NADPH <-> (R)-3-Hydroxyoctanoyl-[acyl-carrier protein] + NADP+  (cytosol)
   Genes: WP_024769308.1 or WP_024770085.1 or WP_024772001.1 or WP_024772036.1

10. 3-hydroxyacyl-[acyl-carrier-protein] dehydratase (n-C8:0), EC 4.2.1.59
   (R)-3-Hydroxyoctanoyl-[acyl-carrier protein] -> H2O + Trans-Oct-2-enoyl-[acyl-carrier protein]  (cytosol)
   Genes: WP_024769296.1 or WP_024770209.1

11. Enoyl-[acyl-carrier-protein] reductase (NADH) (n-C8:0), EC 2.3.1.-
   H+ + NADH + Trans-Oct-2-enoyl-[acyl-carrier protein] -> NAD+ + Octanoyl-ACP (n-C8:0ACP)  (cytosol)
   Genes: WP_024770490.1 or WP_024771219.1

12. 3-oxoacyl-[acyl-carrier-protein] synthase (n-C10:0), EC 2.3.1.86
   H+ + Malonyl-[acyl-carrier protein] + Octanoyl-ACP (n-C8:0ACP) -> 3-Oxodecanoyl-[acyl-carrier protein] + Acyl carrier protein + CO2  (cytosol)
   Genes: WP_024768394.1 or WP_024768510.1 or WP_024771984.1 or WP_024772000.1

13. 3-oxoacyl-[acyl-carrier-protein] reductase (n-C10:0), EC 2.3.1.86
   3-Oxodecanoyl-[acyl-carrier protein] + H+ + NADPH <-> (R)-3-Hydroxydecanoyl-[acyl-carrier protein] + NADP+  (cytosol)
   Genes: WP_024769308.1 or WP_024770085.1 or WP_024772001.1 or WP_024772036.1

14. 3-hydroxyacyl-[acyl-carrier-protein] dehydratase (n-C10:0), EC 4.2.1.59
   (R)-3-Hydroxydecanoyl-[acyl-carrier protein] -> H2O + Trans-Dec-2-enoyl-[acyl-carrier protein]  (cytosol)
   Genes: WP_024769296.1 or WP_024770209.1

15. Enoyl-[acyl-carrier-protein] reductase (NADH) (n-C10:0), EC 2.3.1.-
   H+ + NADH + Trans-Dec-2-enoyl-[acyl-carrier protein] -> Decanoyl-ACP (n-C10:0ACP) + NAD+  (cytosol)
   Genes: WP_024770490.1 or WP_024771219.1

16. 3-oxoacyl-[acyl-carrier-protein] synthase (n-C12:0), EC 2.3.1.86
   Decanoyl-ACP (n-C10:0ACP) + H+ + Malonyl-[acyl-carrier protein] -> 3-Oxododecanoyl-[acyl-carrier protein] + Acyl carrier protein + CO2  (cytosol)
   Genes: WP_024768394.1 or WP_024768510.1 or WP_024771984.1 or WP_024772000.1

17. 3-oxoacyl-[acyl-carrier-protein] reductase (n-C12:0), EC 2.3.1.86
   3-Oxododecanoyl-[acyl-carrier protein] + H+ + NADPH <-> (R)-3-Hydroxydodecanoyl-[acyl-carrier protein] + NADP+  (cytosol)
   Genes: WP_024769308.1 or WP_024770085.1 or WP_024772001.1 or WP_024772036.1

18. 3-hydroxyacyl-[acyl-carrier-protein] dehydratase (n-C12:0), EC 4.2.1.59
   (R)-3-Hydroxydodecanoyl-[acyl-carrier protein] -> H2O + Trans-Dodec-2-enoyl-[acyl-carrier protein]  (cytosol)
   Genes: WP_024769296.1 or WP_024770209.1

19. Enoyl-[acyl-carrier-protein] reductase (NADH) (n-C12:0), EC 2.3.1.-
   H+ + NADH + Trans-Dodec-2-enoyl-[acyl-carrier protein] -> Dodecanoyl-ACP (n-C12:0ACP) + NAD+  (cytosol)
   Genes: WP_024770490.1 or WP_024771219.1

20. 3-oxoacyl-[acyl-carrier-protein] synthase (n-C14:0), EC 2.3.1.86
   Dodecanoyl-ACP (n-C12:0ACP) + H+ + Malonyl-[acyl-carrier protein] -> 3-Oxotetradecanoyl-[acyl-carrier protein] + Acyl carrier protein + CO2  (cytosol)
   Genes: WP_024768394.1 or WP_024768510.1 or WP_024771984.1 or WP_024772000.1

21. 3-oxoacyl-[acyl-carrier-protein] reductase (n-C14:0), EC 2.3.1.86
   3-Oxotetradecanoyl-[acyl-carrier protein] + H+ + NADPH <-> (R)-3-Hydroxytetradecanoyl-[acyl-carrier protein] + NADP+  (cytosol)
   Genes: WP_024769308.1 or WP_024770085.1 or WP_024772001.1 or WP_024772036.1

22. 3-hydroxyacyl-[acyl-carrier-protein] dehydratase (n-C14:0), EC 4.2.1.59
   (R)-3-Hydroxytetradecanoyl-[acyl-carrier protein] -> H2O + Trans-Tetradec-2-enoyl-[acyl-carrier protein]  (cytosol)
   Genes: WP_024769296.1 or WP_024770209.1

23. Enoyl-[acyl-carrier-protein] reductase (NADH) (n-C14:0), EC 2.3.1.-
   H+ + NADH + Trans-Tetradec-2-enoyl-[acyl-carrier protein] -> Myristoyl-ACP (n-C14:0ACP) + NAD+  (cytosol)
   Genes: WP_024770490.1 or WP_024771219.1

24. 3-oxoacyl-[acyl-carrier-protein] synthase (n-C16:0), EC 2.3.1.86
   H+ + Malonyl-[acyl-carrier protein] + Myristoyl-ACP (n-C14:0ACP) -> 3-Oxohexadecanoyl-[acyl-carrier protein] + Acyl carrier protein + CO2  (cytosol)
   Genes: WP_024768394.1 or WP_024768510.1 or WP_024771984.1 or WP_024772000.1

25. 3-oxoacyl-[acyl-carrier-protein] reductase (n-C16:0), EC 2.3.1.86
   3-Oxohexadecanoyl-[acyl-carrier protein] + H+ + NADPH <-> R-3-hydroxypalmitoyl-[acyl-carrier protein] + NADP+  (cytosol)
   Genes: WP_024769308.1 or WP_024770085.1 or WP_024772001.1 or WP_024772036.1

26. 3-hydroxyacyl-[acyl-carrier-protein] dehydratase (n-C16:0), EC 4.2.1.59
   R-3-hydroxypalmitoyl-[acyl-carrier protein] -> H2O + Trans-Hexadec-2-enoyl-[acyl-carrier protein]  (cytosol)
   Genes: WP_024769296.1 or WP_024770209.1

27. Enoyl-[acyl-carrier-protein] reductase (NADH) (n-C16:0), EC 1.3.1.9
   H+ + NADH + Trans-Hexadec-2-enoyl-[acyl-carrier protein] -> NAD+ + Palmitoyl-ACP (n-C16:0ACP)  (cytosol)
   Genes: WP_024770490.1 or WP_024771219.1

28. 3-oxoacyl-[acyl-carrier-protein] synthase (n-C18:0), EC 2.3.1.41
   H+ + Malonyl-[acyl-carrier protein] + Palmitoyl-ACP (n-C16:0ACP) -> 3-Oxooctadecanoyl-[acyl-carrier protein] + Acyl carrier protein + CO2  (cytosol)
   Genes: WP_024768394.1 or WP_024768510.1 or WP_024771984.1 or WP_024772000.1

29. 3-oxoacyl-[acyl-carrier-protein] reductase (n-C18:0), EC 1.1.1.100
   3-Oxooctadecanoyl-[acyl-carrier protein] + H+ + NADPH <-> (R)-3-Hydroxyoctadecanoyl-[acyl-carrier protein] + NADP+  (cytosol)
   Genes: WP_024769308.1 or WP_024770085.1 or WP_024772001.1 or WP_024772036.1

30. 3-hydroxyacyl-[acyl-carrier-protein] dehydratase (n-C18:0), EC 4.2.1.61
   (R)-3-Hydroxyoctadecanoyl-[acyl-carrier protein] -> H2O + Trans-octadec-2-enoyl-[acyl-carrier protein]  (cytosol)
   Genes: WP_024769296.1 or WP_024770209.1

31. Enoyl-[acyl-carrier-protein] reductase (NADH) (n-C18:0), EC 1.3.1.9
   H+ + NADH + Trans-octadec-2-enoyl-[acyl-carrier protein] -> NAD+ + Octadecanoyl-ACP (n-C18:0ACP)  (cytosol)
   Genes: WP_024770490.1 or WP_024771219.1

32. Enoyl-[acyl-carrier-protein] reductase (NADPH) (n-C18:0), EC 1.3.1.10
   H+ + NADPH + Trans-octadec-2-enoyl-[acyl-carrier protein] -> NADP+ + Octadecanoyl-ACP (n-C18:0ACP)  (cytosol)
   Genes: WP_024770490.1

33. Acyl-[acyl-carrier-protein] synthetase (n-C14:0), EC 6.2.1.20
   Acyl carrier protein + ATP + Tetradecanoate (n-C14:0) -> AMP + Myristoyl-ACP (n-C14:0ACP) + Diphosphate  (cytosol)
   Genes: WP_024771026.1

34. Fatty-acyl-ACP hydrolase, EC 3.1.2.14
   H2O + Myristoyl-ACP (n-C14:0ACP) -> Acyl carrier protein + H+ + Tetradecanoate (n-C14:0)  (cytosol)
   Genes: WP_024772671.1

35. Acyl-[acyl-carrier-protein] synthetase  (n-C14:1), EC 6.2.1.20
   Acyl carrier protein + ATP + Tetradecenoate (n-C14:1) -> AMP + Diphosphate + Cis-tetradec-7-enoyl-[acyl-carrier protein] (n-C14:1)  (cytosol)
   Genes: WP_024771026.1

36. 3-oxoacyl-[acyl-carrier-protein] synthase (n-C16:1), EC 2.3.1.41
   H+ + Malonyl-[acyl-carrier protein] + Cis-tetradec-7-enoyl-[acyl-carrier protein] (n-C14:1) -> 3-oxo-cis-palm-9-eoyl-[acyl-carrier protein] + Acyl carrier protein + CO2  (cytosol)
   Genes: WP_024768394.1 or WP_024768510.1 or WP_024771984.1 or WP_024772000.1

37. 3-oxoacyl-[acyl-carrier-protein] reductase (n-C16:1), EC 1.1.1.100
   3-oxo-cis-palm-9-eoyl-[acyl-carrier protein] + H+ + NADPH -> (R)-3-hydroxy-cis-palm-9-eoyl-[acyl-carrier protein] + NADP+  (cytosol)
   Genes: WP_024769308.1 or WP_024770085.1 or WP_024772001.1 or WP_024772036.1

38. 3-hydroxyacyl-[acyl-carrier-protein] dehydratase (n-C16:1), EC 4.2.1.61
   (R)-3-hydroxy-cis-palm-9-eoyl-[acyl-carrier protein] -> H2O + Trans-3-cis-9-palmitoleoyl-[acyl-carrier protein]  (cytosol)
   Genes: WP_024769296.1 or WP_024770209.1

39. Enoyl-[acyl-carrier-protein] reductase (NADH) (n-C16:1), EC 1.3.1.9
   H+ + NADH + Trans-3-cis-9-palmitoleoyl-[acyl-carrier protein] -> Cis-hexadec-9-enoyl-[acyl-carrier protein] (n-C16:1) + NAD+  (cytosol)
   Genes: WP_024770490.1 or WP_024771219.1

40. 3-oxoacyl-[acyl-carrier-protein] synthase (n-C18:1), EC 2.3.1.179
   H+ + Cis-hexadec-9-enoyl-[acyl-carrier protein] (n-C16:1) + Malonyl-[acyl-carrier protein] -> 3-oxo-cis-vacc-11-enoyl-[acyl-carrier protein] + Acyl carrier protein + CO2  (cytosol)
   Genes: WP_024768394.1 or WP_024768510.1 or WP_024771984.1 or WP_024772000.1

41. 3-oxoacyl-[acyl-carrier-protein] reductase (n-C18:1), EC 1.1.1.100
   3-oxo-cis-vacc-11-enoyl-[acyl-carrier protein] + H+ + NADPH -> (R)-3-hydroxy-cis-vacc-11-enoyl-[acyl-carrier protein] + NADP+  (cytosol)
   Genes: WP_024769308.1 or WP_024770085.1 or WP_024772001.1 or WP_024772036.1

42. 3-hydroxyacyl-[acyl-carrier-protein] dehydratase (n-C18:1), EC 4.2.1.61
   (R)-3-hydroxy-cis-vacc-11-enoyl-[acyl-carrier protein] -> H2O + Trans-3-cis-11-vacceoyl-[acyl-carrier protein]  (cytosol)
   Genes: WP_024769296.1 or WP_024770209.1

43. Enoyl-[acyl-carrier-protein] reductase (NADH) (n-C18:1), EC 1.3.1.9
   H+ + NADH + Trans-3-cis-11-vacceoyl-[acyl-carrier protein] -> NAD+ + Cis-octadec-11-enoyl-[acyl-carrier protein] (n-C18:1)  (cytosol)
   Genes: WP_024770490.1 or WP_024771219.1

44. Enoyl-[acyl-carrier-protein] reductase (NADPH) (n-C18:1), EC 1.3.1.10
   H+ + NADPH + Trans-3-cis-11-vacceoyl-[acyl-carrier protein] -> NADP+ + Cis-octadec-11-enoyl-[acyl-carrier protein] (n-C18:1)  (cytosol)
   Genes: WP_024770490.1

45. Acyl-[acyl-carrier-protein] synthetase  (n-C16:0), EC 6.2.1.20
   Acyl carrier protein + ATP + Hexadecanoate (n-C16:0) -> AMP + Palmitoyl-ACP (n-C16:0ACP) + Diphosphate  (cytosol)
   Genes: WP_024771026.1

46. Fatty-acyl-ACP hydrolase, EC 3.1.2.14
   H2O + Palmitoyl-ACP (n-C16:0ACP) -> Acyl carrier protein + H+ + Hexadecanoate (n-C16:0)  (cytosol)
   Genes: WP_024772671.1

47. Acyl-[acyl-carrier-protein] synthetase  (n-C16:1)
   Acyl carrier protein + ATP + Hexadecenoate (n-C16:1) -> AMP + Cis-hexadec-9-enoyl-[acyl-carrier protein] (n-C16:1) + Diphosphate  (cytosol)
   Genes: WP_024771026.1

48. Fatty-acyl-ACP hydrolase, EC 3.1.2.14
   H2O + Cis-hexadec-9-enoyl-[acyl-carrier protein] (n-C16:1) -> Acyl carrier protein + H+ + Hexadecenoate (n-C16:1)  (cytosol)
   Genes: WP_024772671.1

49. Acyl-[acyl-carrier-protein] synthetase  (n-C18:1)
   Acyl carrier protein + ATP + Octadecenoate (n-C18:1) -> AMP + Cis-octadec-11-enoyl-[acyl-carrier protein] (n-C18:1) + Diphosphate  (cytosol)
   Genes: WP_024771026.1

50. Acyl-[acyl-carrier-protein] synthetase  (n-C18:0), EC 6.2.1.20
   Acyl carrier protein + ATP + Octadecanoate (n-C18:0) -> AMP + Octadecanoyl-ACP (n-C18:0ACP) + Diphosphate  (cytosol)
   Genes: WP_024771026.1

51. Acyl-[acyl-carrier-protein] synthetase  (n-C12:0), EC 6.2.1.
   Acyl carrier protein + ATP + Dodecanoate (n-C12:0) -> AMP + Dodecanoyl-ACP (n-C12:0ACP) + Diphosphate  (cytosol)
   Genes: WP_024771026.1

52. Fatty-acyl-ACP hydrolase, EC 3.1.2.21
   Dodecanoyl-ACP (n-C12:0ACP) + H2O -> Acyl carrier protein + Dodecanoate (n-C12:0) + H+  (cytosol)
   Genes: WP_024772671.1

53. Acyl-[acyl-carrier-protein] synthetase  (n-C10:0), EC 6.2.1.20
   Acyl carrier protein + ATP + Decanoate (n-C10:0) -> AMP + Decanoyl-ACP (n-C10:0ACP) + Diphosphate  (cytosol)
   Genes: WP_024771026.1

54. Fatty-acyl-ACP hydrolase, EC 3.1.2.21
   Decanoyl-ACP (n-C10:0ACP) + H2O -> Acyl carrier protein + Decanoate (n-C10:0) + H+  (cytosol)
   Genes: WP_024772671.1

55. Acyl-[acyl-carrier-protein] synthetase  (n-C8:0), EC 6.2.1.
   Acyl carrier protein + ATP + Octanoate (n-C8:0) -> AMP + Octanoyl-ACP (n-C8:0ACP) + Diphosphate  (cytosol)
   Genes: WP_024771026.1

56. Fatty-acyl-ACP hydrolase, EC 3.1.2.21
   H2O + Octanoyl-ACP (n-C8:0ACP) -> Acyl carrier protein + H+ + Octanoate (n-C8:0)  (cytosol)
   Genes: WP_024772671.1

57. Enoyl-[acyl-carrier-protein] reductase (NADPH) (n-C16:1), EC 1.3.1.10
   H+ + NADPH + Trans-3-cis-9-palmitoleoyl-[acyl-carrier protein] -> Cis-hexadec-9-enoyl-[acyl-carrier protein] (n-C16:1) + NADP+  (cytosol)
   Genes: WP_024770490.1

58. Fatty-acyl-ACP hydrolase, EC 3.1.2.14
   H2O + Cis-tetradec-7-enoyl-[acyl-carrier protein] (n-C14:1) -> Acyl carrier protein + H+ + Tetradecenoate (n-C14:1)  (cytosol)
   Genes: WP_024772671.1

59. Enoyl-[acyl-carrier-protein] reductase (NADPH) (n-C16:0), EC 1.3.1.10
   H+ + NADPH + Trans-Hexadec-2-enoyl-[acyl-carrier protein] -> NADP+ + Palmitoyl-ACP (n-C16:0ACP)  (cytosol)
   Genes: WP_024770490.1

60. Enoyl-[acyl-carrier-protein] reductase (NADPH) (n-C14:0), EC 2.3.1.86
   H+ + NADPH + Trans-Tetradec-2-enoyl-[acyl-carrier protein] -> Myristoyl-ACP (n-C14:0ACP) + NADP+  (cytosol)
   Genes: WP_024770490.1

61. Enoyl-[acyl-carrier-protein] reductase (NADPH) (n-C12:0), EC 2.3.1.86
   H+ + NADPH + Trans-Dodec-2-enoyl-[acyl-carrier protein] -> Dodecanoyl-ACP (n-C12:0ACP) + NADP+  (cytosol)
   Genes: WP_024770490.1

62. Enoyl-[acyl-carrier-protein] reductase (NADPH) (n-C10:0), EC 2.3.1.86
   H+ + NADPH + Trans-Dec-2-enoyl-[acyl-carrier protein] -> Decanoyl-ACP (n-C10:0ACP) + NADP+  (cytosol)
   Genes: WP_024770490.1

63. Trans-2-decenoyl-ACP isomerase
   Trans-Dec-2-enoyl-[acyl-carrier protein] <-> Cis-dec-3-enoyl-[acyl-carrier protein] (n-C10:1)  (cytosol)
   Genes: WP_024769296.1

64. 3-oxoacyl-[acyl-carrier-protein] synthase (n-C12:1), EC 2.3.1.41
   Cis-dec-3-enoyl-[acyl-carrier protein] (n-C10:1) + H+ + Malonyl-[acyl-carrier protein] -> 3-oxo-cis-dodec-5-enoyl-[acyl-carrier protein] + Acyl carrier protein + CO2  (cytosol)
   Genes: WP_024768394.1 or WP_024768510.1 or WP_024771984.1 or WP_024772000.1

65. 3-oxoacyl-[acyl-carrier-protein] reductase (n-C12:1), EC 1.1.1.100
   3-oxo-cis-dodec-5-enoyl-[acyl-carrier protein] + H+ + NADPH -> (R)-3-hydroxy-cis-dodec-5-enoyl-[acyl-carrier protein] + NADP+  (cytosol)
   Genes: WP_024769308.1 or WP_024770085.1 or WP_024772001.1 or WP_024772036.1

66. 3-hydroxyacyl-[acyl-carrier-protein] dehydratase (n-C12:1), EC 4.2.1.61
   (R)-3-hydroxy-cis-dodec-5-enoyl-[acyl-carrier protein] -> H2O + Trans-3-cis-5-dodecenoyl-[acyl-carrier protein]  (cytosol)
   Genes: WP_024769296.1 or WP_024770209.1

67. Enoyl-[acyl-carrier-protein] reductase (NADH) (n-C12:1), EC 1.3.1.9
   H+ + NADH + Trans-3-cis-5-dodecenoyl-[acyl-carrier protein] -> Cis-dodec-5-enoyl-[acyl-carrier protein] (n-C12:1) + NAD+  (cytosol)
   Genes: WP_024770490.1 or WP_024771219.1

68. 3-oxoacyl-[acyl-carrier-protein] synthase (n-C14:1), EC 2.3.1.41
   Cis-dodec-5-enoyl-[acyl-carrier protein] (n-C12:1) + H+ + Malonyl-[acyl-carrier protein] -> 3-oxo-cis-myristol-7-eoyl-[acyl-carrier protein] + Acyl carrier protein + CO2  (cytosol)
   Genes: WP_024768394.1 or WP_024768510.1 or WP_024771984.1 or WP_024772000.1

69. 3-oxoacyl-[acyl-carrier-protein] reductase (n-C14:1), EC 1.1.1.100
   3-oxo-cis-myristol-7-eoyl-[acyl-carrier protein] + H+ + NADPH -> (R)-3-hydroxy-cis-myristol-7-eoyl-[acyl-carrier protein] + NADP+  (cytosol)
   Genes: WP_024769308.1 or WP_024770085.1 or WP_024772001.1 or WP_024772036.1

70. 3-hydroxyacyl-[acyl-carrier-protein] dehydratase (n-C14:1), EC 4.2.1.61
   (R)-3-hydroxy-cis-myristol-7-eoyl-[acyl-carrier protein] -> H2O + Trans-3-cis-7-myristoleoyl-[acyl-carrier protein]  (cytosol)
   Genes: WP_024769296.1 or WP_024770209.1

71. Enoyl-[acyl-carrier-protein] reductase (NADH) (n-C14:1), EC 1.3.1.9
   H+ + NADH + Trans-3-cis-7-myristoleoyl-[acyl-carrier protein] -> NAD+ + Cis-tetradec-7-enoyl-[acyl-carrier protein] (n-C14:1)  (cytosol)
   Genes: WP_024770490.1 or WP_024771219.1

72. Enoyl-[acyl-carrier-protein] reductase (NADPH) (n-C14:1), EC 1.3.1.10
   H+ + NADPH + Trans-3-cis-7-myristoleoyl-[acyl-carrier protein] -> NADP+ + Cis-tetradec-7-enoyl-[acyl-carrier protein] (n-C14:1)  (cytosol)
   Genes: WP_024770490.1

73. Enoyl-[acyl-carrier-protein] reductase (NADPH) (n-C12:1), EC 1.3.1.10
   H+ + NADPH + Trans-3-cis-5-dodecenoyl-[acyl-carrier protein] -> Cis-dodec-5-enoyl-[acyl-carrier protein] (n-C12:1) + NADP+  (cytosol)
   Genes: WP_024770490.1

74. Enoyl-[acyl-carrier-protein] reductase (NADPH) (n-C8:0), EC 2.3.1.86
   H+ + NADPH + Trans-Oct-2-enoyl-[acyl-carrier protein] -> NADP+ + Octanoyl-ACP (n-C8:0ACP)  (cytosol)
   Genes: WP_024770490.1

75. Enoyl-[acyl-carrier-protein] reductase (NADPH) (n-C6:0), EC 2.3.1.86
   H+ + NADPH + Trans-Hex-2-enoyl-[acyl-carrier protein] -> Hexanoyl-ACP (n-C6:0ACP) + NADP+  (cytosol)
   Genes: WP_024770490.1

76. Enoyl-[acyl-carrier-protein] reductase (NADPH) (n-C4:0), EC 2.3.1.86
   But-2-enoyl-[acyl-carrier protein] + H+ + NADPH -> Butyryl-ACP (n-C4:0ACP) + NADP+  (cytosol)
   Genes: WP_024770490.1

77. D-alanine-D-alanine ligase (reversible), EC 6.3.2.4
   2 D-Alanine + ATP <-> ADP + D-Alanyl-D-alanine + H+ + Phosphate  (cytosol)
   Genes: WP_024770741.1

78. UDP-N-acetylmuramoyl-L-alanyl-D-glutamyl-meso-2,6-diaminopimeloyl-D-alanyl-D-alanine synthetase, EC 6.3.2.10
   D-Alanyl-D-alanine + ATP + UDP-N-acetylmuramoyl-L-alanyl-D-gamma-glutamyl-meso-2,6-diaminopimelate -> ADP + H+ + Phosphate + UDP-N-acetylmuramoyl-L-alanyl-D-glutamyl-meso-2,6-diaminopimeloyl-D-alanyl-D-alanine  (cytosol)
   Genes: WP_024772029.1

79. Phospho-N-acetylmuramoyl-pentapeptide-transferase (meso-2,6-diaminopimelate), EC 2.7.8.13
   Undecaprenyl phosphate + UDP-N-acetylmuramoyl-L-alanyl-D-glutamyl-meso-2,6-diaminopimeloyl-D-alanyl-D-alanine -> Undecaprenyl-diphospho-N-acetylmuramoyl-L-alanyl-D-glutamyl-meso-2,6-diaminopimeloyl-D-alanyl-D-alanine + UMP  (cytosol)
   Genes: WP_024770706.1

80. UDP-N-acetylglucosamine-N-acetylmuramyl-(pentapeptide)pyrophosphoryl-undecaprenol N-acetylglucosamine transferase, EC 2.4.1.227
   UDP-N-acetyl-D-glucosamine + Undecaprenyl-diphospho-N-acetylmuramoyl-L-alanyl-D-glutamyl-meso-2,6-diaminopimeloyl-D-alanyl-D-alanine -> H+ + Undecaprenyl-diphospho-N-acetylmuramoyl-(N-acetylglucosamine)-L-ala-D-glu-meso-2,6-diaminopimeloyl-D-ala-D-ala + UDP  (cytosol)
   Genes: WP_024770709.1

81. Fatty-acid-CoA ligase (decanoate transport via vectoral Co-A coupling)
   ATP [cytosol] + CoA [cytosol] + Decanoate (n-C10:0) [periplasm] + H+ [periplasm] -> AMP [cytosol] + Decanoyl-CoA (n-C10:0CoA) [cytosol] + H+ [cytosol] + Diphosphate [cytosol]
   Genes: WP_024771026.1

82. Fatty-acid-CoA ligase (dodecanoate transport via vectoral Co-A coupling)
   ATP [cytosol] + CoA [cytosol] + Dodecanoate (n-C12:0) [periplasm] + H+ [periplasm] -> AMP [cytosol] + Dodecanoyl-CoA (n-C12:0CoA) [cytosol] + H+ [cytosol] + Diphosphate [cytosol]
   Genes: WP_024771026.1

83. Fatty-acid-CoA ligase (tetradecanoate transport via vectoral Co-A coupling)
   ATP [cytosol] + CoA [cytosol] + H+ [periplasm] + Tetradecanoate (n-C14:0) [periplasm] -> AMP [cytosol] + H+ [cytosol] + Diphosphate [cytosol] + Tetradecanoyl-CoA (n-C14:0CoA) [cytosol]
   Genes: WP_024771026.1

84. Fatty-acid-CoA thioesterase (tetradecanoate), EC 3.1.2.2
   H2O + Tetradecanoyl-CoA (n-C14:0CoA) -> CoA + H+ + Tetradecanoate (n-C14:0)  (cytosol)
   Genes: WP_024769764.1

85. Fatty-acid-CoA ligase (tetradecenoate transport via vectoral Co-A coupling)
   ATP [cytosol] + CoA [cytosol] + H+ [periplasm] + Tetradecenoate (n-C14:1) [periplasm] -> AMP [cytosol] + H+ [cytosol] + Diphosphate [cytosol] + Tetradecenoyl-CoA (n-C14:1CoA) [cytosol]
   Genes: WP_024771026.1

86. Fatty-acid-CoA ligase (hexadecanoate transport via vectoral Co-A coupling)
   ATP [cytosol] + CoA [cytosol] + H+ [periplasm] + Hexadecanoate (n-C16:0) [periplasm] -> AMP [cytosol] + H+ [cytosol] + Palmitoyl-CoA (n-C16:0CoA) [cytosol] + Diphosphate [cytosol]
   Genes: WP_024771026.1

87. Fatty-acid-CoA thioesterase (hexadecanoate), EC 3.1.2.22
   H2O + Palmitoyl-CoA (n-C16:0CoA) -> CoA + H+ + Hexadecanoate (n-C16:0)  (cytosol)
   Genes: WP_024769764.1

88. Fatty-acid-CoA ligase (hexadecenoate transport via vectoral Co-A coupling)
   ATP [cytosol] + CoA [cytosol] + H+ [periplasm] + Hexadecenoate (n-C16:1) [periplasm] -> AMP [cytosol] + H+ [cytosol] + Hexadecenoyl-CoA (n-C16:1CoA) [cytosol] + Diphosphate [cytosol]
   Genes: WP_024771026.1

89. Fatty-acid-CoA thioesterase (hexadecenoate)
   H2O + Hexadecenoyl-CoA (n-C16:1CoA) -> CoA + H+ + Hexadecenoate (n-C16:1)  (cytosol)
   Genes: WP_024769764.1

90. Fatty-acid-CoA ligase (octadecanoate transport via vectoral Co-A coupling)
   ATP [cytosol] + CoA [cytosol] + H+ [periplasm] + Octadecanoate (n-C18:0) [periplasm] -> AMP [cytosol] + H+ [cytosol] + Diphosphate [cytosol] + Stearoyl-CoA (n-C18:0CoA) [cytosol]
   Genes: WP_024771026.1

91. Fatty-acid-CoA ligase (octadecenoate transport via vectoral Co-A coupling)
   ATP [cytosol] + CoA [cytosol] + H+ [periplasm] + Octadecenoate (n-C18:1) [periplasm] -> AMP [cytosol] + H+ [cytosol] + Octadecenoyl-CoA (n-C18:1CoA) [cytosol] + Diphosphate [cytosol]
   Genes: WP_024771026.1

92. Fatty-acid-CoA ligase (hexanoate transport via vectoral Co-A coupling)
   ATP [cytosol] + CoA [cytosol] + H+ [periplasm] + Hexanoate (n-C6:0) [periplasm] -> AMP [cytosol] + H+ [cytosol] + Hexanoyl-CoA (n-C6:0CoA) [cytosol] + Diphosphate [cytosol]
   Genes: WP_024771026.1

93. Fatty-acid-CoA ligase (octanoate transport via vectoral Co-A coupling)
   ATP [cytosol] + CoA [cytosol] + H+ [periplasm] + Octanoate (n-C8:0) [periplasm] -> AMP [cytosol] + H+ [cytosol] + Octanoyl-CoA (n-C8:0CoA) [cytosol] + Diphosphate [cytosol]
   Genes: WP_024771026.1

94. Glucosamine-1-phosphate N-acetyltransferase, EC 2.3.1.157
   Acetyl-CoA + D-Glucosamine 1-phosphate -> N-Acetyl-D-glucosamine 1-phosphate + CoA + H+  (cytosol)
   Genes: WP_024771185.1

95. UDP-N-acetylglucosamine diphosphorylase, EC 2.7.7.23
   N-Acetyl-D-glucosamine 1-phosphate + H+ + UTP -> Diphosphate + UDP-N-acetyl-D-glucosamine  (cytosol)
   Genes: WP_024771185.1

96. UDP-N-acetylglucosamine:undecaprenylphosphate N-acetylglucosamine -1-phosphate transferase
   UDP-N-acetyl-D-glucosamine + Undecaprenyl phosphate -> UMP + Undecaprenyl diphospho N-acetyl-glucosamine  (cytosol)
   Genes: WP_024768694.1

97. UDP-N-acetylglucosamine 1-carboxyvinyltransferase, EC 2.5.1.7
   Phosphoenolpyruvate + UDP-N-acetyl-D-glucosamine -> Phosphate + UDP-N-acetyl-3-O-(1-carboxyvinyl)-D-glucosamine  (cytosol)
   Genes: WP_024769087.1

98. UDP-N-acetylenolpyruvoylglucosamine reductase, EC 1.3.1.98
   H+ + NADPH + UDP-N-acetyl-3-O-(1-carboxyvinyl)-D-glucosamine -> NADP+ + UDP-N-acetylmuramate  (cytosol)
   Genes: WP_024770771.1

99. UDP-N-acetylmuramoyl-L-alanine synthetase, EC 6.3.2.8
   L-Alanine + ATP + UDP-N-acetylmuramate -> ADP + H+ + Phosphate + UDP-N-acetylmuramoyl-L-alanine  (cytosol)
   Genes: WP_024770710.1

100. UDP-N-acetylmuramoyl-L-alanyl-D-glutamate synthetase, EC 6.3.2.9
   ATP + D-Glutamate + UDP-N-acetylmuramoyl-L-alanine -> ADP + H+ + Phosphate + UDP-N-acetylmuramoyl-L-alanyl-D-glutamate  (cytosol)
   Genes: WP_024770707.1

101. UDP-N-acetylmuramoyl-L-alanyl-D-glutamyl-meso-2,6-diaminopimelate synthetase, EC 6.3.2.13
   Meso-2,6-Diaminoheptanedioate + ATP + UDP-N-acetylmuramoyl-L-alanyl-D-glutamate -> ADP + H+ + Phosphate + UDP-N-acetylmuramoyl-L-alanyl-D-gamma-glutamyl-meso-2,6-diaminopimelate  (cytosol)
   Genes: WP_024770705.1

102. Glucose-1-phosphate thymidylyltransferase, EC 2.7.7.24
   DTTP + D-Glucose 1-phosphate + H+ -> DTDPglucose + Diphosphate  (cytosol)
   Genes: WP_024769815.1

103. DTDPglucose 4,6-dehydratase, EC 4.2.1.46
   DTDPglucose -> DTDP-4-dehydro-6-deoxy-D-glucose + H2O  (cytosol)
   Genes: WP_024769816.1 or WP_024770671.1 or WP_024772150.1

104. DTDP-4-dehydrorhamnose 3,5-epimerase, EC 5.1.3.13
   DTDP-4-dehydro-6-deoxy-D-glucose -> DTDP-4-dehydro-6-deoxy-L-mannose  (cytosol)
   Genes: WP_024769814.1

105. DTDP-4-dehydrorhamnose reductase, EC 1.1.1.133
   DTDP-4-dehydro-6-deoxy-L-mannose + H+ + NADPH -> DTDP-L-rhamnose + NADP+  (cytosol)
   Genes: WP_035091177.1

106. UTP-glucose-1-phosphate uridylyltransferase (irreversible), EC 2.7.7.9
   D-Glucose 1-phosphate + H+ + UTP -> Diphosphate + UDPglucose  (cytosol)
   Genes: WP_024769770.1

107. UDPglucose 6-dehydrogenase, EC 1.1.1.22
   H2O + 2 NAD+ + UDPglucose -> 3 H+ + 2 NADH + UDP-D-glucuronate  (cytosol)
   Genes: WP_024769801.1

108. Glutamine-fructose-6-phosphate transaminase, EC 2.6.1.16
   D-Fructose 6-phosphate + L-Glutamine -> D-Glucosamine 6-phosphate + L-Glutamate  (cytosol)
   Genes: WP_024768326.1

109. Phosphoglucosamine mutase, EC 5.4.2.10
   D-Glucosamine 1-phosphate <-> D-Glucosamine 6-phosphate  (cytosol)

110. Glutamate racemase, EC 5.1.1.3
   D-Glutamate <-> L-Glutamate  (cytosol)
   Genes: WP_035092649.1

111. Undecaprenyl-diphosphatase
   H2O + Undecaprenyl diphosphate -> H+ + Phosphate + Undecaprenyl phosphate  (cytosol)
   Genes: WP_024768235.1

112. Undecaprenyl-diphosphatase (periplasm)
   H2O + Undecaprenyl diphosphate -> H+ + Phosphate + Undecaprenyl phosphate  (periplasm)
   Genes: WP_024768235.1

113. UDPgalactopyranose mutase, EC 5.4.99.9
   UDPgalactose -> UDP-D-galacto-1,4-furanose  (cytosol)
   Genes: WP_024772606.1

114. GDP-mannose phyrophosphatase, EC 3.6.1.21
   GDP-D-mannose + H2O -> GMP + 2 H+ + D-Mannose 1-phosphate  (cytosol)
   Genes: WP_024770062.1

115. Mannose-1-phosphate guanylyltransferase (GDP), EC 2.7.7.22
   GDP + H+ + D-Mannose 1-phosphate -> GDP-D-mannose + Phosphate  (cytosol)
   Genes: WP_024772042.1 or WP_035091162.1

Subsystem: Cell Envelope Biosynthesis